MapMan bin: Cell wall organisation > hemicellulose > xylan > biosynthesis > glucuronosyltransferase activities > glucuronoxylan glucuronosyltransferase (IRX7)
Species: Spirodela polyrhiza
Database: MapMan bin assignment (MapMan store resource 545)
Identifier: 21.2.2.1.2.2
Parent bin: Cell wall organisation > hemicellulose > xylan > biosynthesis > glucuronosyltransferase activities

Genes assigned to this bin (1):
- spipo1g0029100
